Carubv10009458m.g targets
Capsella rubella, PlantRegMap

Method: promoter motif matches that lie in conserved elements or pass the FunTFBS conservation filter

Targets with a functional binding site (FunTFBS) (26):
Carubv10003235m.g, Carubv10014071m.g, Carubv10009179m.g, Carubv10008551m.g, Carubv10011973m.g, Carubv10027928m.g, Carubv10013158m.g, Carubv10027805m.g, Carubv10017345m.g, Carubv10019029m.g, Carubv10011567m.g, Carubv10023348m.g, Carubv10024411m.g, Carubv10019297m.g, Carubv10027677m.g, Carubv10008830m.g, Carubv10007811m.g, Carubv10014854m.g, Carubv10003995m.g, Carubv10023929m.g, Carubv10023663m.g, Carubv10028444m.g, Carubv10024443m.g, Carubv10013820m.g, Carubv10005033m.g,
Carubv10020817m.g

Targets with a motif in a conserved element (164):
Carubv10000014m.g, Carubv10000114m.g, Carubv10000177m.g, Carubv10000193m.g, Carubv10000550m.g, Carubv10000824m.g, Carubv10001022m.g, Carubv10001370m.g, Carubv10001475m.g, Carubv10001598m.g, Carubv10002068m.g, Carubv10002089m.g, Carubv10002128m.g, Carubv10002136m.g, Carubv10002301m.g, Carubv10002343m.g, Carubv10002837m.g, Carubv10002884m.g, Carubv10002899m.g, Carubv10003535m.g, Carubv10004301m.g, Carubv10004991m.g, Carubv10005052m.g, Carubv10005062m.g, Carubv10005398m.g,
Carubv10005837m.g, Carubv10005841m.g, Carubv10005863m.g, Carubv10005975m.g, Carubv10006109m.g, Carubv10006474m.g, Carubv10006476m.g, Carubv10006635m.g, Carubv10006999m.g, Carubv10007013m.g, Carubv10007121m.g, Carubv10007154m.g, Carubv10007168m.g, Carubv10007206m.g, Carubv10007377m.g, Carubv10007534m.g, Carubv10007592m.g, Carubv10007594m.g, Carubv10007862m.g, Carubv10008073m.g, Carubv10008163m.g, Carubv10008267m.g, Carubv10008301m.g, Carubv10008342m.g, Carubv10008507m.g,
Carubv10008742m.g, Carubv10008984m.g, Carubv10009006m.g, Carubv10009262m.g, Carubv10009552m.g, Carubv10009583m.g, Carubv10010294m.g, Carubv10010369m.g, Carubv10010527m.g, Carubv10010855m.g, Carubv10010861m.g, Carubv10010940m.g, Carubv10010972m.g, Carubv10011083m.g, Carubv10011106m.g, Carubv10011112m.g, Carubv10011188m.g, Carubv10011193m.g, Carubv10011442m.g, Carubv10011536m.g, Carubv10011544m.g, Carubv10011668m.g, Carubv10012004m.g, Carubv10012095m.g, Carubv10012161m.g,
Carubv10012272m.g, Carubv10012389m.g, Carubv10012652m.g, Carubv10012659m.g, Carubv10012753m.g, Carubv10012927m.g, Carubv10013132m.g, Carubv10013371m.g, Carubv10013404m.g, Carubv10013637m.g, Carubv10013911m.g, Carubv10013938m.g, Carubv10014032m.g, Carubv10014494m.g, Carubv10014507m.g, Carubv10014526m.g, Carubv10015007m.g, Carubv10015059m.g, Carubv10015080m.g, Carubv10015152m.g, Carubv10015188m.g, Carubv10015462m.g, Carubv10015646m.g, Carubv10015663m.g, Carubv10015834m.g,
Carubv10016060m.g, Carubv10016113m.g, Carubv10016326m.g, Carubv10016473m.g, Carubv10017170m.g, Carubv10017421m.g, Carubv10017491m.g, Carubv10017549m.g, Carubv10017731m.g, Carubv10017758m.g, Carubv10018120m.g, Carubv10018207m.g, Carubv10018342m.g, Carubv10018448m.g, Carubv10018913m.g, Carubv10019038m.g, Carubv10019422m.g, Carubv10019448m.g, Carubv10019517m.g, Carubv10020278m.g, Carubv10020377m.g, Carubv10020473m.g, Carubv10020577m.g, Carubv10020599m.g, Carubv10020827m.g,
Carubv10021157m.g, Carubv10021200m.g, Carubv10021262m.g, Carubv10021407m.g, Carubv10021927m.g, Carubv10021977m.g, Carubv10022238m.g, Carubv10022459m.g, Carubv10023101m.g, Carubv10023265m.g, Carubv10023315m.g, Carubv10023506m.g, Carubv10023658m.g, Carubv10024052m.g, Carubv10024269m.g, Carubv10024467m.g, Carubv10024483m.g, Carubv10024526m.g, Carubv10024717m.g, Carubv10024791m.g, Carubv10024914m.g, Carubv10025307m.g, Carubv10025380m.g, Carubv10025565m.g, Carubv10025581m.g,
Carubv10025585m.g, Carubv10025622m.g, Carubv10025664m.g, Carubv10025778m.g, Carubv10025916m.g, Carubv10027333m.g, Carubv10027398m.g, Carubv10027405m.g, Carubv10027611m.g, Carubv10027820m.g, Carubv10027906m.g, Carubv10027907m.g, Carubv10028208m.g, Carubv10028411m.g
